MapMan bin: Redox homeostasis > tocopherol biosynthesis > phytol kinase (VTE5)
Species: Saccharum spontaneum
Database: MapMan bin assignment (PLAZA 5.0)
Identifier: 10.6.7
Parent bin: Redox homeostasis > tocopherol biosynthesis

Genes assigned to this bin (8):
- Sspon.03G0003370-2B
- Sspon.05G0021440-1A
- Sspon.07G0038700-1D
- Sspon.03G0003370-3C
- Sspon.05G0021510-2B
- Sspon.03G0003370-1A
- Sspon.03G0003370-4D
- Sspon.05G0021510-1A
